# Lipopolysaccharide biosynthesis - Vibrio paracholerae
KEGG pathway vpl00540
Organism: Vibrio paracholerae (Prokaryotes > Bacteria > other Gammaproteobacteria > Vibrio)
Projected from a reference pathway through KEGG orthologs, so not all of it need apply to this organism.
Class: Metabolism > Glycan biosynthesis and metabolism

Lipopolysaccharide (LPS) is the major component of the outer membrane of Gram-negative bacteria consisting of three domains: a hydrophobic anchor called lipid A, a non-repeating core oligosaccharide (OS) and a repetitive glycan polymer called O-antigen or O-polysaccharide (O-PS). The enzymes for the biosynthesis of lipid A are well conserved among Gram-negative bacterial species. The core OS connecting lipid A with O-antigen is divided into inner and outer parts. Five core types, K-12 and R1-R4, are identified in Escherichia coli, with the common inner part composed of Kdo (ketodeoxyoctulosonic acid) and Hep (heptose) residues and the outer part made of various sugar residues. O-antigen is the most variable part used for serotyping of pathogenic Escherichia coli, where about 170 types are known. All three domains are involved in toxicity, pathogenicity, antimicrobial resistance and other activities.

## KDO2-lipid A biosynthesis, Raetz pathway, LpxL-LpxM type (module M00060, complete in this genome)
(1) UDP-N-acetyl-alpha-D-glucosamine => UDP-3-O-(3-hydroxytetradecanoyl)-N-acetylglucosamine. (3R)-3-Hydroxytetradecanoyl-[acyl-carrier protein] + UDP-N-acetyl-alpha-D-glucosamine <=> Acyl-carrier protein + UDP-3-O-(3-hydroxytetradecanoyl)-N-acetylglucosamine (R04567, EC 2.3.1.129). Catalysed by UDP-N-acetylglucosamine acyltransferase: lpxA (SA104470976_00564).
(2) UDP-3-O-(3-hydroxytetradecanoyl)-N-acetylglucosamine => UDP-3-O-(3-hydroxytetradecanoyl)-D-glucosamine. UDP-3-O-(3-hydroxytetradecanoyl)-N-acetylglucosamine + H2O <=> UDP-3-O-(3-hydroxytetradecanoyl)-D-glucosamine + Acetate (R04587, EC 3.5.1.108). Catalysed by UDP-3-O-[3-hydroxymyristoyl] N-acetylglucosamine deacetylase: lpxC (SA104470976_00430).
(3) UDP-3-O-(3-hydroxytetradecanoyl)-D-glucosamine => UDP-2,3-bis(3-hydroxytetradecanoyl)glucosamine. UDP-3-O-(3-hydroxytetradecanoyl)-D-glucosamine + (3R)-3-Hydroxytetradecanoyl-[acyl-carrier protein] <=> UDP-2,3-bis(3-hydroxytetradecanoyl)glucosamine + Acyl-carrier protein (R04550, EC 2.3.1.191). Catalysed by UDP-3-O-[3-hydroxymyristoyl] glucosamine N-acyltransferase: lpxD_1 (SA104470976_00562), lpxD_2 (SA104470976_03370).
(4) UDP-2,3-bis(3-hydroxytetradecanoyl)glucosamine => Lipid X. UDP-2,3-bis(3-hydroxytetradecanoyl)glucosamine + H2O <=> UMP + Lipid X (R04549, EC 3.6.1.54). Catalysed by UDP-2,3-diacylglucosamine hydrolase: lpxH (SA104470976_01563).
(5) UDP-2,3-bis(3-hydroxytetradecanoyl)glucosamine + Lipid X => Lipid A disaccharide. UDP-2,3-bis(3-hydroxytetradecanoyl)glucosamine + Lipid X <=> UDP + Lipid A disaccharide (R04606, EC 2.4.1.182). Catalysed by lipid-A-disaccharide synthase: lpxB (SA104470976_00565).
(6) Lipid A disaccharide => 2,3,2'3'-Tetrakis(3-hydroxytetradecanoyl)-D-glucosaminyl-1,6-beta-D-glucosamine 1,4'-bisphosphate. ATP + Lipid A disaccharide <=> ADP + 2,3,2'3'-Tetrakis(3-hydroxytetradecanoyl)-D-glucosaminyl-1,6-beta-D-glucosamine 1,4'-bisphosphate (R04657, EC 2.7.1.130). Catalysed by tetraacyldisaccharide 4'-kinase: lpxK (SA104470976_01590).
(7) 2,3,2'3'-Tetrakis(3-hydroxytetradecanoyl)-D-glucosaminyl-1,6-beta-D-glucosamine 1,4'-bisphosphate => 3-Deoxy-D-manno-octulosonyl-lipid IV(A). 2,3,2'3'-Tetrakis(3-hydroxytetradecanoyl)-D-glucosaminyl-1,6-beta-D-glucosamine 1,4'-bisphosphate + CMP-3-deoxy-D-manno-octulosonate <=> 3-Deoxy-D-manno-octulosonyl-lipid IV(A) + CMP (R04658, EC 2.4.99.12). Catalysed by 3-deoxy-D-manno-octulosonic-acid transferase: kdtA (SA104470976_02509).
(8) 3-Deoxy-D-manno-octulosonyl-lipid IV(A) => KDO2-lipid IVA. 3-Deoxy-D-manno-octulosonyl-lipid IV(A) + CMP-3-deoxy-D-manno-octulosonate <=> KDO2-lipid IVA + CMP (R05074, EC 2.4.99.13). Catalysed by 3-deoxy-D-manno-octulosonic-acid transferase: kdtA.
(9) KDO2-lipid IVA => Lauroyl-KDO2-lipid IV(A). Dodecanoyl-[acyl-carrier protein] + KDO2-lipid IVA <=> Lauroyl-KDO2-lipid IV(A) + Acyl-carrier protein (R05146, EC 2.3.1.241). Catalysed by Kdo2-lipid IVA lauroyltransferase/acyltransferase: htrB (SA104470976_02531).
(10) Lauroyl-KDO2-lipid IV(A) => KDO2-lipid A. Tetradecanoyl-[acp] + Lauroyl-KDO2-lipid IV(A) <=> KDO2-lipid A + Acyl-carrier protein (R05075, EC 2.3.1.243). Catalysed by lauroyl-Kdo2-lipid IVA myristoyltransferase: msbB (SA104470976_02532).

## Further reactions
  4'-Dephosphorylated 1-PEtN-KDO-lipid A => H. pylori KDO-lipid A. 4'-Dephosphorylated 1-PEtN-KDO-lipid A + H2O <=> H. pylori KDO-lipid A + (R)-3-(Tetradecanoyloxy)hexadecanoic acid (R12204, EC 3.1.1.-). Catalysed by lipid A 3-O-deacylase: SA104470976_01580.
  3-Deoxy-D-manno-octulosonyl-lipid IV(A) => 4-O-Phospho-alpha-Kdo-(2->6)-lipid IVA. 3-Deoxy-D-manno-octulosonyl-lipid IV(A) + ATP <=> 4-O-Phospho-alpha-Kdo-(2->6)-lipid IVA + ADP (R09767, EC 2.7.1.166). Catalysed by 3-deoxy-D-manno-octulosonic acid kinase: kdkA (SA104470976_02518).
  (9Z)-Hexadec-9-enoyl-KDO2-lipid IV(A) => Palmitoleoyl-myristoyl-KDO2-lipid A. Tetradecanoyl-[acp] + (9Z)-Hexadec-9-enoyl-KDO2-lipid IV(A) <=> Palmitoleoyl-myristoyl-KDO2-lipid A + Acyl-carrier protein (R12197, EC 2.3.1.243). Catalysed by lauroyl-Kdo2-lipid IVA myristoyltransferase: msbB.
  KDO2-lipid A => 3'-O-Deacylated KDO2-lipid A. KDO2-lipid A + H2O <=> 3'-O-Deacylated KDO2-lipid A + (R)-3-(Tetradecanoyloxy)tetradecanoic acid (R12196, EC 3.1.1.-). Catalysed by lipid A 3-O-deacylase: SA104470976_01580.
  Octadecanoyl-[acyl-carrier protein] + H. pylori KDO2-lipid IVA <=> Stearoyl-KDO2-lipid IVA + Acyl-carrier protein (R12193, EC 2.3.1.-). Catalysed by Kdo2-lipid IVA lauroyltransferase/acyltransferase: htrB.
  3-Deoxy-D-manno-octulosonyl-lipid IV(A) + CMP-3-deoxy-D-manno-octulosonate <=> Di[3-deoxy-D-manno-octulosonyl]-lipid IV(A) + CMP (R06285, EC 2.4.99.13). Catalysed by 3-deoxy-D-manno-octulosonic-acid transferase: kdtA.

## Other genes on the map
  waaL (SA104470976_02505): O-antigen ligase [K02847; EC 2.4.99.26]
  rfaF_1 (SA104470976_02507): ADP-heptose--LPS heptosyltransferase II [K02843; EC 2.4.99.24]

## Compounds on the reference map, across all species
UDP-N-acetyl-alpha-D-glucosamine; Acyl-carrier protein; 3-Deoxy-D-manno-octulosonate; Octadecanoyl-[acyl-carrier protein]; CMP-3-deoxy-D-manno-octulosonate; UDP-2,3-bis(3-hydroxytetradecanoyl)glucosamine; UDP-3-O-(3-hydroxytetradecanoyl)-N-acetylglucosamine; Lipid X; 2,3,2'3'-Tetrakis(3-hydroxytetradecanoyl)-D-glucosaminyl-1,6-beta-D-glucosamine 1,4'-bisphosphate; Lipid A disaccharide; Dodecanoyl-[acyl-carrier protein]; Tetradecanoyl-[acp]; UDP-3-O-(3-hydroxytetradecanoyl)-D-glucosamine; 3-Deoxy-D-manno-octulosonyl-lipid IV(A); KDO2-lipid IVA; KDO2-lipid A; Lauroyl-KDO2-lipid IV(A); ADP-L-glycero-beta-D-manno-heptose; Undecaprenyl phosphate alpha-L-Ara4N; 4-O-Phospho-alpha-Kdo-(2->6)-lipid IVA; Lipid IIA; alpha-Kdo-(2->4)-alpha-Kdo-(2->6)-[4-P-L-Ara4N]-lipid A; (9Z)-Hexadec-9-enoyl-KDO2-lipid IV(A); KDO2-lipid A 1-diphosphate; PEtN-KDO2-lipid A; KDO2-lipid A 1-(2-aminoethyl diphosphate); KDO2-lipid A 1,4'-bis(2-aminoethyl diphosphate); Lipid IVB; Deacyl-lipid IVB; Deacyl-lipid IVA; H. pylori KDO2-lipid A; Palmitoleoyl-myristoyl-KDO2-lipid A; 3'-O-Deacylated KDO2-lipid A; C16-KDO2-lipid A; 1-Dephospho-KDO2-lipid A; 1-PEtN-KDO2-lipid A; 1-PEtN-KDO-lipid A; 4'-Dephosphorylated 1-PEtN-KDO-lipid A; H. pylori KDO-lipid A; Stearoyl-KDO2-lipid IVA; Lipid IIB; (S)-2-Hydroxymyristate-modified lipid A; H. pylori KDO2-lipid IVA

## Modules complete in this genome
  KDO2-lipid A biosynthesis, Raetz pathway, LpxL-LpxM type (M00060)

## Related pathways
  Amino sugar and nucleotide sugar metabolism; Biosynthesis of various nucleotide sugars
